One subsystem of ccrgem Chondrus 1.3, a genome-scale metabolic model of Chondrus crispus: 8 reactions and 8 genes.

- D-ribulose 5-phosphate → H+ + formate + 1-deoxy-L-glycero-tetrulose 4-phosphate in the cytosol. 3,4-Dihydroxy-2-butanone 4-phosphate synthase, encoded by CHC_T00001056001_1.
- 1-deoxy-L-glycero-tetrulose 4-phosphate + 5-amino-6-(D-ribitylamino)uracil → 6,7-dimethyl-8-(1-D-ribityl)lumazine + 2 H2O + H+ + phosphate in the cytosol. 6,7-Dimethyl-8-(1-D-ribityl)lumazine:6,7-dimethyl-8-(1-D-ribityl), encoded by CHC_T00007345001_1.
- 2 6,7-dimethyl-8-(1-D-ribityl)lumazine + H+ → riboflavin + 5-amino-6-(D-ribitylamino)uracil in the cytosol. 6,7-Dimethyl-8-(1-D-ribityl)lumazine:6,7-dimethyl-8-(1-D-ribityl), encoded by CHC_T00004285001_1.
- riboflavin + ATP → FMN + ADP + H+ in the cytosol. ATP:riboflavin 5'-phosphotransferase, encoded by (CHC_T00009043001_1) or (CHC_T00000009001_1) or (CHC_T00002338001_1).
- ATP + H+ + FMN → diphosphate + FAD in the cytosol. ATP:FMN adenylyltransferase, encoded by CHC_T00002523001_1.
- 3 H2O + GTP → diphosphate + 2,5-diamino-6-(5-phospho-D-ribosylamino)pyrimidin-4(3H)-one + formate + 2 H+ in the cytosol. GTP 7,8-8,9-dihydrolase (pyrophosphate-forming), encoded by CHC_T00001056001_1.
- 2,5-diamino-6-(5-phospho-D-ribosylamino)pyrimidin-4(3H)-one + H2O + H+ → ammonium + 5-amino-6-(5-phospho-D-ribosylamino)uracil in the cytosol. 2,5-Diamino-6-hydroxy-4-(5-phosphoribosylamino)-pyrimidine, encoded by CHC_T00006214001_1.
- NADPH + 5-amino-6-(5-phospho-D-ribosylamino)uracil + H+ → 5-amino-6-(5-phospho-D-ribitylamino)uracil + NADP+ in the cytosol. 5-amino-6-(5-phosphoribitylamino)uracil:NADP+ 1'-oxidoreductase, encoded by CHC_T00006214001_1.

Genes: CHC_T00004285001_1, CHC_T00001056001_1, CHC_T00002523001_1, CHC_T00009043001_1, CHC_T00000009001_1, CHC_T00002338001_1, CHC_T00006214001_1, CHC_T00007345001_1

Subsystem: flavin biosynthesis I (bacteria and plants)